One subsystem of EMBL GEMs Mycobacterium kansasii ATCC 12478, a genome-scale metabolic model of Mycobacterium kansasii ATCC 12478: 3 reactions and 6 genes.
The model file names no subsystems; reactions are grouped by the subsystem or pathway that their identifiers have in BiGG, VMH, KEGG or MetaCyc, so a group may be only a fragment of its pathway.

1. Glycolate oxidase, EC 1.1.3.15
   Glycolate + O2 => Glyoxylate + Hydrogen peroxide  (cytosol)
   Genes: MKAN_RS03550 or MKAN_RS21470 or MKAN_RS06475

2. Glyoxylate oxidase
   Glyoxylate + H2O + NAD+ => 2 H+ + NADH + Oxalate  (cytosol)
   Genes: exaC or MKAN_RS21800

3. Glyoxylate dehydrogenase, EC 1.2.3.5
   Glyoxylate + H2O + O2 => H+ + Hydrogen peroxide + Oxalate  (cytosol)
   Genes: WP_023367897.1

Genes: exaC, MKAN_RS21800, WP_023367897.1, MKAN_RS03550, MKAN_RS21470, MKAN_RS06475

Subsystem: Glyoxylate and dicarboxylate metabolism